Organism: Aleadryas rufinucha. Proteins placed by automatic annotation (unreviewed entries).

Member: tetrahydrofolate synthase (EC 6.3.2.17). Genes: Fpgs (ALERUF_R01962, A0A7K8H6T9)
  (6S)-5,6,7,8-tetrahydrofolyl-(gamma-L-Glu)(n) + L-glutamate + ATP = (6S)-5,6,7,8-tetrahydrofolyl-(gamma-L-Glu)(n+1) + ADP + phosphate + H(+) [RHEA:10580]

Pathway: tetrahydrofolylpolyglutamate biosynthesis (cofactor biosynthesis) in Aleadryas rufinucha.
